Organism: Physcomitrium patens
Source: MapMan bin assignment (MapMan 3, cosmoss V1.6)

Genes assigned to this bin (1):
- Pp1s135_91V6.1

MapMan bin: protein > synthesis > ribosomal protein > prokaryotic > mitochondrion > 30S subunit > S16
Identifier: 29.2.1.1.2.1.16
Parent bin: protein > synthesis > ribosomal protein > prokaryotic > mitochondrion > 30S subunit
